Arginine and proline metabolism in Chloroflexus aurantiacus J 10 fl
Subsystem of EMBL GEMs Chloroflexus aurantiacus J 10 fl, a genome-scale metabolic model of Chloroflexus aurantiacus J 10 fl. It holds 30 reactions and 34 genes.
The model file names no subsystems; reactions are grouped by the subsystem or pathway that their identifiers have in BiGG, VMH, KEGG or MetaCyc, so a group may be only a fragment of its pathway.

reaction | equation | compartment | EC | gene rule | PMID
Adenosylmethionine decarboxylase | S-Adenosyl-L-methionine + H+ → S-Adenosylmethioninamine + CO2 | cytosol | 4.1.1.50 | - | -
Spermidine synthase | S-Adenosylmethioninamine + Putrescine → 5-Methylthioadenosine + H+ + Spermidine | cytosol | 2.5.1.16 | YP_001637322.1 | -
5  methylthioadenosine phosphorylase | 5-Methylthioadenosine + Phosphate → Adenine + 5-Methylthio-5-deoxy-D-ribose 1-phosphate | cytosol | 2.4.2.28 | YP_001637189.1 | -
5-methylthioribose-1-phosphate isomerase | 5-Methylthio-5-deoxy-D-ribose 1-phosphate ⇌ 5-Methylthio-5-deoxy-D-ribulose 1-phosphate | cytosol | 5.3.1.23 | YP_001635001.1 or YP_001636613.1 | -
5-Methylthio-5-deoxy-D-ribulose 1-phosphate dehydratase | 5-Methylthio-5-deoxy-D-ribulose 1-phosphate → H2O + 2,3-diketo-5-methylthio-1-phosphopentane | cytosol | 4.2.1.109 | - | -
2,3-diketo-5-methylthio-1-phosphopentane degradation reaction | H2O + O2 + 2,3-diketo-5-methylthio-1-phosphopentane → Formate + 2 H+ + Phosphate + 2-keto-4-methylthiobutyrate | cytosol | - | - | -
2-keto-4-methylthiobutyrate transamination | L-Glutamate + 2-keto-4-methylthiobutyrate → 2-Oxoglutarate + L-Methionine | cytosol | 2.6.1.5, 2.6.1.57 | YP_001636374.1 | -
4-aminobutyrate transaminase | 4-Aminobutanoate + 2-Oxoglutarate → L-Glutamate + Succinic semialdehyde | cytosol | 2.6.1.19 | YP_001635324.1 or YP_001636193.1 or YP_001636936.1 | -
N-acetylglutamate synthase | Acetyl-CoA + L-Glutamate → N-Acetyl-L-glutamate + CoA + H+ | cytosol | 2.3.1.1 | YP_001634869.1 or YP_001635311.1 or YP_001636922.1 or YP_001636925.1 | -
Acetylglutamate kinase | N-Acetyl-L-glutamate + ATP → N-Acetyl-L-glutamyl 5-phosphate + ADP | cytosol | 2.7.2.8 | YP_001634707.1 or YP_001636981.1 | -
N-acetyl-g-glutamyl-phosphate reductase | N-Acetyl-L-glutamate 5-semialdehyde + NADP+ + Phosphate ⇌ N-Acetyl-L-glutamyl 5-phosphate + H+ + NADPH | cytosol | 1.2.1.38 | YP_001633975.1 or YP_001637026.1 | -
Acetylornithine transaminase | N2-Acetyl-L-ornithine + 2-Oxoglutarate ⇌ N-Acetyl-L-glutamate 5-semialdehyde + L-Glutamate | cytosol | 2.6.1.11 | YP_001637228.1 | -
N-acetylornithine deacetylase | N-Acetyl-L-glutamate 5-semialdehyde + H2O → Acetate + L-Glutamate 5-semialdehyde | cytosol | - | - | -
L-glutamate 5-semialdehyde dehydratase (spontaneous) | L-Glutamate 5-semialdehyde → 1-Pyrroline-5-carboxylate + H+ + H2O | cytosol | - | none (spontaneous) | -
1-pyrroline-5-carboxylate dehydrogenase | 1-Pyrroline-5-carboxylate + 2 H2O + NAD+ → L-Glutamate + H+ + NADH | cytosol | 1.5.1.12 | YP_001635400.1 | -
Glutamate 5-kinase | ATP + L-Glutamate → ADP + L-Glutamate 5-phosphate | cytosol | 2.7.2.11 | YP_001634143.1 or YP_001635142.1 | -
Glutamate-5-semialdehyde dehydrogenase | L-Glutamate 5-phosphate + H+ + NADPH → L-Glutamate 5-semialdehyde + NADP+ + Phosphate | cytosol | 1.2.1.41 | YP_001635223.1 | -
Pyrroline-5-carboxylate reductase | 1-Pyrroline-5-carboxylate + 2 H+ + NADPH → NADP+ + L-Proline | cytosol | 1.5.1.2 | YP_001635839.1 | -
Pyrroline-5-carboxylate reductase(nadh) | 1-Pyrroline-5-carboxylate + 2 H+ + NADH → NAD+ + L-Proline | cytosol | 1.5.99.8 | YP_001635839.1 | -
Succinate-semialdehyde dehydrogenase (NAD) | H2O + NAD+ + Succinic semialdehyde → 2 H+ + NADH + Succinate | cytosol | 1.2.1.24 | YP_001634575.1 or YP_001634992.1 or YP_001636920.1 | -
Succinate-semialdehyde dehydrogenase (NADP) | H2O + NADP+ + Succinic semialdehyde → 2 H+ + NADPH + Succinate | cytosol | 1.2.1.79 | YP_001634575.1 or YP_001634992.1 | -
Putrescine Transaminase | 2-Oxoglutarate + Putrescine → 4-Aminobutanal + L-Glutamate | cytosol | 2.6.1.82 | YP_001636936.1 | -
Aminobutyraldehyde dehydrogenase | 4-Aminobutanal + H2O + NAD+ → 4-Aminobutanoate + 2 H+ + NADH | cytosol | 1.2.1.3 | YP_001636911.1 | -
Aminopeptidase (pro-gly) | H2O + L-Prolinylglycine → Glycine + L-Proline | cytosol | - | YP_001636914.1 | -
Carbamoyl-phosphate synthase (glutamine-hydrolysing) | 2 ATP + L-Glutamine + H2O + Bicarbonate → 2 ADP + Carbamoyl phosphate + L-Glutamate + 2 H+ + Phosphate | cytosol | 6.3.5.5 | YP_001635378.1 or (YP_001634487.1 and YP_001635378.1) | -
Ornithine carbamoyltransferase | Carbamoyl phosphate + Ornithine ⇌ L-Citrulline + H+ + Phosphate | cytosol | 2.1.3.3 | YP_001635187.1 | -
Argininosuccinate synthase | L-Aspartate + ATP + L-Citrulline → AMP + N(omega)-(L-Arginino)succinate + H+ + Diphosphate | cytosol | 6.3.4.5 | YP_001636923.1 or YP_001637117.1 | -
Argininosuccinate lyase | N(omega)-(L-Arginino)succinate ⇌ L-Arginine + Fumarate | cytosol | 4.3.2.1 | YP_001636923.1 or YP_001637117.1 | -
Arginine decarboxylase | L-Arginine + H+ → Agmatine + CO2 | cytosol | 4.1.1.19 | YP_001634722.1 | -
Ornithine cyclodeaminase | Ornithine → Ammonium + L-Proline | cytosol | 4.3.1.12 | YP_001636439.1 | -